Organism: Modestobacter muralis. Proteins placed by automatic annotation (unreviewed entries).

Member: glucosamine-1-phosphate N-acetyltransferase (EC 2.3.1.157); UDP-N-acetylglucosamine diphosphorylase (EC 2.7.7.23). Genes: glmU (GCU67_11765, A0A6P0ESW7)
  alpha-D-glucosamine 1-phosphate + acetyl-CoA = N-acetyl-alpha-D-glucosamine 1-phosphate + CoA + H(+) [RHEA:13725]
  N-acetyl-alpha-D-glucosamine 1-phosphate + UTP + H(+) = UDP-N-acetyl-alpha-D-glucosamine + diphosphate [RHEA:13509]

Pathway: LPS lipid A biosynthesis (bacterial outer membrane biogenesis) in Modestobacter muralis.
